Fatty acid biosynthesis in Buttiauxella agrestis ATCC 33320

Class: Lipid metabolism. Proteins placed by automatic annotation (unreviewed entries).

Member: enoyl-[acyl-carrier-protein] reductase (NADH) (EC 1.3.1.9). Genes: fabI (GBAG_2033, A0A085GDQ2)
  a 2,3-saturated acyl-[ACP] + NAD(+) = a (2E)-enoyl-[ACP] + NADH + H(+) [RHEA:10240]
Member: beta-ketoacyl-[acyl-carrier-protein] synthase III (EC 2.3.1.180). Genes: fabH (GBAG_1460, A0A085GH89)
  malonyl-[ACP] + acetyl-CoA + H(+) = 3-oxobutanoyl-[ACP] + CO2 + CoA [RHEA:12080]
Member: 3-hydroxyacyl-[acyl-carrier-protein] dehydratase (EC 4.2.1.59); trans-2-decenoyl-[acyl-carrier-protein] isomerase (EC 5.3.3.14). Genes: fabA (GBAG_1332, A0A085GGW4)
  a (3R)-hydroxyacyl-[ACP] = a (2E)-enoyl-[ACP] + H2O [RHEA:13097]
  (3R)-hydroxydecanoyl-[ACP] = (2E)-decenoyl-[ACP] + H2O [RHEA:41860]
  (2E)-decenoyl-[ACP] = (3Z)-decenoyl-[ACP] [RHEA:23568]
Member: 3-oxoacyl-[acyl-carrier-protein] reductase (EC 1.1.1.100). Genes: fabG (GBAG_1462, A0A085GH91)
  a (3R)-hydroxyacyl-[ACP] + NADP(+) = a 3-oxoacyl-[ACP] + NADPH + H(+) [RHEA:17397]
Member: beta-ketoacyl-[acyl-carrier-protein] synthase I (EC 2.3.1.41). Genes: fabB (GBAG_2907, A0A085G8P5)
  a fatty acyl-[ACP] + malonyl-[ACP] + H(+) = a 3-oxoacyl-[ACP] + holo-[ACP] + CO2 [RHEA:22836]
  (3Z)-decenoyl-[ACP] + malonyl-[ACP] + H(+) = 3-oxo-(5Z)-dodecenoyl-[ACP] + holo-[ACP] + CO2 [RHEA:54940]
Member: beta-ketoacyl-[acyl-carrier-protein] synthase I (EC 2.3.1.41); beta-ketoacyl-[acyl-carrier-protein] synthase II (EC 2.3.1.179). Genes: fabF (GBAG_1464, A0A085GH93)
  a fatty acyl-[ACP] + malonyl-[ACP] + H(+) = a 3-oxoacyl-[ACP] + holo-[ACP] + CO2 [RHEA:22836]
  (9Z)-hexadecenoyl-[ACP] + malonyl-[ACP] + H(+) = 3-oxo-(11Z)-octadecenoyl-[ACP] + holo-[ACP] + CO2 [RHEA:55040]
Member: [acyl-carrier-protein] S-malonyltransferase (EC 2.3.1.39). Genes: fabD (GBAG_1461, A0A085GH90), mdcH (GBAG_0374, A0A085GKG3)
  holo-[ACP] + malonyl-CoA = malonyl-[ACP] + CoA [RHEA:41792]
Other members. Genes: accB (GBAG_3729, A0A085G211), acpP (GBAG_1401, A0A085GH30), GBAG_1410 (A0A085GH39), GBAG_1414 (A0A085GH43), acpP (GBAG_1463, A0A085GH92)
